Pyruvate fermentation to lactate in Leptosomus discolor

Class: Fermentation. Proteins placed by automatic annotation (unreviewed entries).

Sub-pathway: (S)-lactate from pyruvate
Step 1 of 1: L-lactate dehydrogenase (EC 1.1.1.27). Genes: N330_04455 (A0A091PG12)
  (S)-lactate + NAD(+) = pyruvate + NADH + H(+) [RHEA:23444]
